Transport in Paracoccus solventivorans DSM 6637
Subsystem of EMBL GEMs Paracoccus solventivorans DSM 6637, a genome-scale metabolic model of Paracoccus solventivorans DSM 6637. It holds 47 reactions and 56 genes.
The model file names no subsystems; reactions are grouped by the subsystem or pathway that their identifiers have in BiGG, VMH, KEGG or MetaCyc, so a group may be only a fragment of its pathway.

1. L-alanine transport via ABC system
   ATP [cytosol] + H2O [cytosol] + L-Alanine [extracellular space] => ADP [cytosol] + L-Alanine [cytosol] + H+ [cytosol] + Phosphate [cytosol]
   Genes: WP_047998078.1 and WP_073060749.1 and WP_073063460.1 and WP_073068136.1 and WP_073068220.1

2. Calcium efflux  via ABC system, EC 3.6.3, 3.6.3.8
   ATP [cytosol] + Calcium [cytosol] + H2O [cytosol] => ADP [cytosol] + H+ [cytosol] + Phosphate [cytosol] + Calcium [extracellular space]
   Genes: WP_073067714.1

3. Cadmium transport out via ABC system, EC 3.6.3.46
   ATP [cytosol] + Cadmium [cytosol] + H2O [cytosol] => ADP [cytosol] + H+ [cytosol] + Phosphate [cytosol] + Cadmium [extracellular space]
   Genes: WP_073067644.1 or WP_073067838.1

4. Cadminum transport out via antiport
   Cadmium [cytosol] + H+ [extracellular space] + Potassium [extracellular space] => H+ [cytosol] + Potassium [cytosol] + Cadmium [extracellular space]
   Genes: WP_084732221.1

5. Citrate transport in via Ni complex
   Citrate [extracellular space] + H+ [extracellular space] + Nickel [extracellular space] => Citrate [cytosol] + H+ [cytosol] + Nickel [cytosol]

6. COAt
   CoA [extracellular space] <=> CoA [cytosol]

7. Copper export via ATPase, EC 3.6.3.4
   ATP [cytosol] + Cu2+ [cytosol] + H2O [cytosol] => ADP [cytosol] + H+ [cytosol] + Phosphate [cytosol] + Cu2+ [extracellular space]
   Genes: WP_073062307.1 or WP_084732216.1

8. Diacetyl transport out via proton antiport
   H+ [extracellular space] + Diacetyl [cytosol] => H+ [cytosol] + Diacetyl [extracellular space]

9. Iron (II) transport via ABC system
   ATP [cytosol] + H2O [cytosol] + Fe2+ [extracellular space] => ADP [cytosol] + Fe2+ [cytosol] + H+ [cytosol] + Phosphate [cytosol]
   Genes: WP_073060714.1 and WP_073066890.1

10. Iron (III) transport via ABC system, EC 3.6.3.30
   ATP [cytosol] + H2O [cytosol] + Fe3+ [extracellular space] => ADP [cytosol] + Fe3+ [cytosol] + H+ [cytosol] + Phosphate [cytosol]
   Genes: WP_073060714.1 and WP_073066890.1

11. D-fructose transport via PEP:Pyr PTS
   Phosphoenolpyruvate [cytosol] + D-Fructose [extracellular space] => D-Fructose 1-phosphate [cytosol] + Pyruvate [cytosol]
   Genes: WP_073067951.1

12. D-galactonate transport via proton symport, reversible
   D-Galactonate [extracellular space] + H+ [extracellular space] <=> D-Galactonate [cytosol] + H+ [cytosol]

13. Galactarate transport in via proton symport
   H+ [extracellular space] + D Galactarate [extracellular space] => H+ [cytosol] + D Galactarate [cytosol]

14. D-glucose transport via ABC system, EC 3.6.3.17
   ATP [cytosol] + H2O [cytosol] + D-Glucose [extracellular space] => ADP [cytosol] + D-Glucose [cytosol] + H+ [cytosol] + Phosphate [cytosol]
   Genes: WP_073065225.1 and WP_073065228.1 and WP_073065232.1

15. L-glutamine transport via ABC system, EC 3.6.3.21
   ATP [cytosol] + H2O [cytosol] + L-Glutamine [extracellular space] => ADP [cytosol] + L-Glutamine [cytosol] + H+ [cytosol] + Phosphate [cytosol]
   Genes: WP_073061859.1 and WP_073061862.1 and WP_073061864.1

16. L-glutamate transport via ABC system, EC 3.6.3.21
   ATP [cytosol] + H2O [cytosol] + L-Glutamate [extracellular space] => ADP [cytosol] + L-Glutamate [cytosol] + H+ [cytosol] + Phosphate [cytosol]
   Genes: WP_073061728.1 and WP_073063852.1

17. Glycine transport via ABC system
   ATP [cytosol] + H2O [cytosol] + Glycine [periplasm] => ADP [cytosol] + Glycine [cytosol] + H+ [cytosol] + Phosphate [cytosol]
   Genes: (WP_073066526.1 and WP_073066530.1 and WP_073066533.1 and WP_073067181.1) or (WP_073063446.1 and WP_073063451.1 and WP_073063454.1 and WP_073063457.1 and WP_084732149.1)

18. Glycine betaine transport via proton symport, reversible
   Glycine betaine [extracellular space] + H+ [extracellular space] <=> Glycine betaine [cytosol] + H+ [cytosol]

19. Hexadecanoate transport via proton symport
   H+ [periplasm] + Hexadecanoate (n-C16:0) [periplasm] => H+ [cytosol] + Hexadecanoate (n-C16:0) [cytosol]
   Genes: WP_073060727.1

20. Mercury transport
   Hg2+ [extracellular space] <=> Hg2+ [cytosol]

21. L-isoleucine transport via ABC system
   ATP [cytosol] + H2O [cytosol] + L-Isoleucine [extracellular space] => ADP [cytosol] + H+ [cytosol] + L-Isoleucine [cytosol] + Phosphate [cytosol]
   Genes: WP_047998078.1 and WP_073060749.1 and WP_073063460.1 and WP_073068136.1 and WP_073068220.1

22. L-leucine transport via ABC system
   ATP [cytosol] + H2O [cytosol] + L-Leucine [extracellular space] => ADP [cytosol] + H+ [cytosol] + L-Leucine [cytosol] + Phosphate [cytosol]
   Genes: WP_047998078.1 and WP_073060749.1 and WP_073063460.1 and WP_073068136.1 and WP_073068220.1

23. L lysine transport out via proton antiport reversible
   L-Lysine [cytosol] + H+ [extracellular space] => H+ [cytosol] + L-Lysine [extracellular space]
   Genes: WP_073065420.1

24. MALTHPabc
   ATP [cytosol] + H2O [cytosol] + Maltoheptaose [extracellular space] => ADP [cytosol] + H+ [cytosol] + Maltoheptaose [cytosol] + Phosphate [cytosol]
   Genes: WP_073065225.1 and WP_073065228.1 and WP_073065232.1

25. MAN6P transport inout via proton symport
   H+ [extracellular space] + D-Mannose 6-phosphate [extracellular space] <=> H+ [cytosol] + D-Mannose 6-phosphate [cytosol]

26. Magnesium transport in/out via permease (no H+)
   Magnesium [extracellular space] => Magnesium [cytosol]
   Genes: WP_073063477.1

27. NADH: quinone oxidoreductas, NQR-type
   4 H+ [cytosol] + Sodium [cytosol] + NADH [cytosol] + Ubiquinone-8 [cytosol] => NAD+ [cytosol] + Ubiquinol-8 [cytosol] + 3 H+ [periplasm] + Sodium [periplasm]
   Genes: WP_073063246.1 and WP_073063249.1 and WP_073063252.1 and WP_073063256.1 and WP_073063259.1 and WP_073063262.1

28. O-antigen unit (O5) translocase
   H+ [periplasm] + Undecaprenyl diphosphate galactose-rhamnose-mannose-abequose-acetyl [cytosol] => H+ [cytosol] + Undecaprenyl diphosphate galactose-rhamnose-mannose-abequose-acetyl [periplasm]

29. O-antigen unit (O5) translocase
   Undecaprenyl diphosphate galactose-rhamnose-mannose-abequose-acetyl [periplasm] => Undecaprenyl diphosphate galactose-rhamnose-mannose-abequose-acetyl [extracellular space]

30. Octadecanoate transport via proton symport
   H+ [periplasm] + Octadecanoate (n-C18:0) [periplasm] => H+ [cytosol] + Octadecanoate (n-C18:0) [cytosol]
   Genes: WP_073064116.1

31. Octadecenoate transport via proton symport
   H+ [periplasm] + Octadecenoate (n-C18:1) [periplasm] => H+ [cytosol] + Octadecenoate (n-C18:1) [cytosol]
   Genes: WP_073064116.1

32. Phosphate transport via ABC system, EC 3.6.3.27
   ATP [cytosol] + H2O [cytosol] + Phosphate [extracellular space] => ADP [cytosol] + H+ [cytosol] + 2 Phosphate [cytosol]
   Genes: WP_073064166.1 or (WP_073063934.1 and WP_073064159.1 and WP_073064162.1 and WP_073064166.1)

33. L-proline transport via ABC system
   ATP [cytosol] + H2O [cytosol] + L-Proline [extracellular space] => ADP [cytosol] + H+ [cytosol] + Phosphate [cytosol] + L-Proline [cytosol]
   Genes: WP_073061532.1 and WP_073061535.1 and WP_073061538.1

34. D-ribose transport via ABC system, EC 3.6.3.17
   ATP [cytosol] + H2O [cytosol] + D-Ribose [extracellular space] => ADP [cytosol] + H+ [cytosol] + Phosphate [cytosol] + D-Ribose [cytosol]
   Genes: WP_073065225.1 and WP_073065228.1 and WP_073065232.1

35. L-serine transport via ABC system (periplasm)
   ATP [cytosol] + H2O [cytosol] + L-Serine [periplasm] => ADP [cytosol] + H+ [cytosol] + Phosphate [cytosol] + L-Serine [cytosol]
   Genes: WP_073063446.1 and WP_073063451.1 and WP_073063454.1 and WP_073063457.1 and WP_084732149.1

36. Sulfate transport in via proton symport
   H+ [extracellular space] + Sulfate [extracellular space] => H+ [cytosol] + Sulfate [cytosol]
   Genes: WP_073060830.1 or WP_073062037.1

37. Sulfur diffusion
   Sulfur [extracellular space] <=> Sulfur [cytosol]
   Genes: none (spontaneous)

38. Sulfate transport via ABC system, EC 3.6.3.25
   ATP [cytosol] + H2O [cytosol] + Sulfate [extracellular space] => ADP [cytosol] + H+ [cytosol] + Phosphate [cytosol] + Sulfate [cytosol]
   Genes: WP_073060830.1 or (WP_073066415.1 and WP_073066418.1 and WP_073066420.1 and WP_084732085.1)

39. Thymine transport inout via proton symport
   H+ [extracellular space] + Thymine [extracellular space] <=> H+ [cytosol] + Thymine [cytosol]

40. Trehalose  transport via ABC system
   ATP [cytosol] + H2O [cytosol] + Trehalose [extracellular space] => ADP [cytosol] + H+ [cytosol] + Phosphate [cytosol] + Trehalose [cytosol]
   Genes: WP_073065225.1 and WP_073065228.1 and WP_073065232.1

41. Thiosulfate transport via ABC system, EC 3.6.3.25
   ATP [cytosol] + H2O [cytosol] + Thiosulfate [extracellular space] => ADP [cytosol] + H+ [cytosol] + Phosphate [cytosol] + Thiosulfate [cytosol]
   Genes: WP_073060830.1 or (WP_073066415.1 and WP_073066418.1 and WP_073066420.1 and WP_084732085.1)

42. Urate permease
   H+ [extracellular space] + Urate [extracellular space] <=> H+ [cytosol] + Urate [cytosol]
   Genes: WP_073067083.1

43. L-valine transport via ABC system
   ATP [cytosol] + H2O [cytosol] + L-Valine [extracellular space] => ADP [cytosol] + H+ [cytosol] + Phosphate [cytosol] + L-Valine [cytosol]
   Genes: WP_047998078.1 and WP_073060749.1 and WP_073063460.1 and WP_073068136.1 and WP_073068220.1

44. Xanthine transport in via proton symport
   H+ [extracellular space] + Xanthine [extracellular space] => H+ [cytosol] + Xanthine [cytosol]
   Genes: WP_073067083.1

45. Zinc transport out via antiport
   Zinc [cytosol] + H+ [extracellular space] + Potassium [extracellular space] => H+ [cytosol] + Potassium [cytosol] + Zinc [extracellular space]
   Genes: WP_084732221.1

46. Nitrite transport in via proton symport, reversible
   H+ [extracellular space] + Nitrite [extracellular space] <=> H+ [cytosol] + Nitrite [cytosol]
   Genes: WP_073066491.1

47. Nitrate transport in via nitrite antiport
   Nitrite [cytosol] + Nitrate [extracellular space] => Nitrate [cytosol] + Nitrite [extracellular space]
   Genes: WP_073066491.1

Genes: WP_047998078.1, WP_073060749.1, WP_073063460.1, WP_073068136.1, WP_073068220.1, WP_073067714.1, WP_073067644.1, WP_073067838.1, WP_084732221.1, WP_073062307.1, WP_084732216.1, WP_073060714.1, WP_073066890.1, WP_073067951.1, WP_073065225.1, WP_073065228.1, WP_073065232.1, WP_073061859.1, WP_073061862.1, WP_073061864.1, WP_073061728.1, WP_073063852.1, WP_073066526.1, WP_073066530.1, WP_073066533.1, WP_073067181.1, WP_073063446.1, WP_073063451.1, WP_073063454.1, WP_073063457.1, WP_084732149.1, WP_073060727.1, WP_073065420.1, WP_073063477.1, WP_073063246.1, WP_073063249.1, WP_073063252.1, WP_073063256.1, WP_073063259.1, WP_073063262.1, WP_073066491.1, WP_073064116.1, WP_073064166.1, WP_073063934.1, WP_073064159.1, WP_073064162.1, WP_073061532.1, WP_073061535.1, WP_073061538.1, WP_073060830.1, WP_073062037.1, WP_073066415.1, WP_073066418.1, WP_073066420.1, WP_084732085.1, WP_073067083.1